# ASIP
Organism: Callithrix jacchus
Protein name: Agouti-signaling protein

Receptors in cell-cell communication lists:
ATRN: listed by ConnectomeDB2025; inferred from the human pair; PMID 11137996
MC1R (Melanocyte-stimulating hormone receptor): listed by ConnectomeDB2025; inferred from the human pair; PMID 9058374
MC3R: listed by ConnectomeDB2025; inferred from the human pair; PMID 9058374
MC4R: listed by ConnectomeDB2025; inferred from the human pair; PMID 9058374